AGORA2 Dorea formicigenerans ERR1203975: Pentose and glucuronate interconversions
Organism: Dorea formicigenerans ERR1203975
10 reactions and 8 genes.

1. L-arabinitol:NADP oxidoreductase (ABTOXy), EC 1.1.1.21
   L-arabinitol + NADP+ <=> L-arabinose + H+ + NADPH  (cytosol)
   Genes: ERR1203975.contigs.RAST.CDS.2657
   MetaNetX MNXR757

2. altronate hydrolase (ALTRH), EC 4.2.1.7
   D-Altronate => 2-Dehydro-3-deoxy-D-gluconate + H2O  (cytosol)
   Genes: ERR1203975.contigs.RAST.CDS.1394
   MetaNetX MNXR686

3. 2-dehydro-3-deoxygluconokinase (DDGLK), EC 2.7.1.178, 2.7.1.45
   2-Dehydro-3-deoxy-D-gluconate + ATP => 2-Dehydro-3-deoxy-D-gluconate 6-phosphate + ADP + H+  (cytosol)
   Genes: ERR1203975.contigs.RAST.CDS.2762 or ERR1203975.contigs.RAST.CDS.1103

4. glucuronate isomerase (D-glucuronate) (GUI1), EC 5.3.1.12
   D-glucuronate <=> D-Fructuronate  (cytosol)
   Genes: ERR1203975.contigs.RAST.CDS.1393
   MetaNetX MNXR2849

5. glucuronate isomerase (D-galacturonate) (GUI2), EC 5.3.1.12
   D-Galacturonate <=> D-Tagaturonate  (cytosol)
   Genes: ERR1203975.contigs.RAST.CDS.1393
   MetaNetX MNXR84894

6. tagaturonate reductase (TAGURr), EC 1.1.1.58
   D-Altronate + NAD+ <=> H+ + NADH + D-Tagaturonate  (cytosol)
   Genes: ERR1203975.contigs.RAST.CDS.1395
   MetaNetX MNXR4977

7. D-mannonate hydrolyase (MNNH), EC 4.2.1.8
   D-Mannonate => 2-Dehydro-3-deoxy-D-gluconate + H2O  (cytosol)
   Genes: ERR1203975.contigs.RAST.CDS.625
   MetaNetX MNXR3617

8. UDPglucoseNAD+ oxidoreductase (UDPGDr), EC 1.1.1.22
   H2O + 2 NAD+ + UDPglucose <=> 3 H+ + 2 NADH + UDP-D-glucuronate  (cytosol)
   MetaNetX MNXR70030

9. 3-Dehydro-L-gulonate:NAD+ 2-oxidoreductase (3DGUR), EC 1.1.1.130
   3-dehydro-L-gulonate + NADP+ <=> (4R,5S)-4,5,6-trihydroxy-2,3-dioxohexanoate + H+ + NADPH  (cytosol)
   Genes: ERR1203975.contigs.RAST.CDS.619
   MetaNetX MNXR5409

10. 2,3 dioxo-L-gulonate reductase (DOGULNR), EC 1.1.1.-
   (4R,5S)-4,5,6-trihydroxy-2,3-dioxohexanoate + H+ + NADH => 3-dehydro-L-gulonate + NAD+  (cytosol)
   Genes: ERR1203975.contigs.RAST.CDS.619
   MetaNetX MNXR1722

Genes: ERR1203975.contigs.RAST.CDS.619, ERR1203975.contigs.RAST.CDS.2657, ERR1203975.contigs.RAST.CDS.1394, ERR1203975.contigs.RAST.CDS.2762, ERR1203975.contigs.RAST.CDS.1103, ERR1203975.contigs.RAST.CDS.1393, ERR1203975.contigs.RAST.CDS.625, ERR1203975.contigs.RAST.CDS.1395